Organism: Acromyrmex echinatior. Proteins placed by automatic annotation (unreviewed entries).

Sub-pathway: acetoacetyl-CoA from succinyl-CoA
Step 1 of 1: 3-oxoacid CoA-transferase (EC 2.8.3.5). Genes: G5I_08387 (F4WRD7)
  a 3-oxo acid + succinyl-CoA = a 3-oxoacyl-CoA + succinate [RHEA:24564]

Pathway: succinyl-CoA degradation (ketone metabolism) in Acromyrmex echinatior.
